Organism: Baumannia cicadellinicola str. Hc (Homalodisca coagulata). Proteins placed by automatic annotation (unreviewed entries).

Sub-pathway: CoA from (R)-pantothenate
Step 1 of 5: pantothenate kinase (EC 2.7.1.33). Genes: coaA (BCI_0359, Q1LTB1)
  (R)-pantothenate + ATP = (R)-4'-phosphopantothenate + ADP + H(+) [RHEA:16373]
Step 3 of 5: phosphopantothenoylcysteine decarboxylase (EC 4.1.1.36); phosphopantothenate--cysteine ligase (CTP) (EC 6.3.2.5). Genes: dfp (BCI_0183, Q1LTS0)
  N-[(R)-4-phosphopantothenoyl]-L-cysteine + H(+) = (R)-4'-phosphopantetheine + CO2 [RHEA:16793]
  (R)-4'-phosphopantothenate + L-cysteine + CTP = N-[(R)-4-phosphopantothenoyl]-L-cysteine + CMP + diphosphate + H(+) [RHEA:19397]
Step 4 of 5: pantetheine-phosphate adenylyltransferase (EC 2.7.7.3). Genes: coaD (BCI_0176, Q1LTS7)
  (R)-4'-phosphopantetheine + ATP + H(+) = 3'-dephospho-CoA + diphosphate [RHEA:19801]
Step 5 of 5: dephospho-CoA kinase (EC 2.7.1.24). Genes: coaE (BCI_0514, Q1LSW9)
  3'-dephospho-CoA + ATP = ADP + CoA + H(+) [RHEA:18245]

Pathway: coenzyme A biosynthesis (cofactor biosynthesis) in Baumannia cicadellinicola str. Hc (Homalodisca coagulata).
